Gut microbiome atlas model msp_0791: Tryptophan metabolism
Organism: unclassified Oscillibacter (metagenomic species pangenome msp_0791)
3 reactions.
The model file names no subsystems; reactions are grouped by the subsystem or pathway that their identifiers have in BiGG, VMH, KEGG or MetaCyc, so a group may be only a fragment of its pathway.

1. Indole-3-acetaldehyde:NAD+ oxidoreductase, EC 1.2.1.3
   H2O + NAD + Indoleacetaldehyde -> NADH + 2 H+ + Indoleacetate  (cytosol)

2. Indole-3-acetamide amidohydrolase, EC 3.5.1.4
   H2O + Indole-3-acetamide -> NH3 + Indoleacetate  (cytosol)

3. 5-Hydroxyindoleacetaldehyde:NAD+ oxidoreductase, EC 1.2.1.3
   H2O + NAD + 5-Hydroxyindoleacetaldehyde -> NADH + 2 H+ + 5-Hydroxyindoleacetate  (cytosol)